# Tryptophan metabolism - Pseudomonas mosselii
KEGG pathway pmol00380
Organism: Pseudomonas mosselii (Prokaryotes > Bacteria > other Gammaproteobacteria > Pseudomonas)
Genes are placed on KEGG's reference pathway by orthology. The organism may not use every step.
Only part of this genome's gene assignments is listed here.
Class: Metabolism > Amino acid metabolism

## Reactions
  3-Hydroxyanthranilate => Cinnavalininate. 2 3-Hydroxyanthranilate + 4 Oxygen <=> Cinnavalininate + 2 Superoxide + 2 Hydrogen peroxide + 2 H+ (R02670, EC 1.11.1.21). Catalysed by catalase-peroxidase: katG (CLJ08_02025).
  L-Tryptophan => (Indol-3-yl)acetamide. L-Tryptophan + Oxygen <=> (Indol-3-yl)acetamide + CO2 + H2O (R00679, EC 1.13.12.3). Catalysed by tryptophan 2-monooxygenase: CLJ08_06530.
  (Indol-3-yl)acetamide => Indole-3-acetate. (Indol-3-yl)acetamide + H2O <=> Indole-3-acetate + Ammonia (R03096, EC 3.5.1.4). Catalysed by amidase: CLJ08_23570.
  3-Hydroxykynurenamine => 4,8-Dihydroxyquinoline. 3-Hydroxykynurenamine + Oxygen <=> 4,8-Dihydroxyquinoline + Ammonia + Hydrogen peroxide (R04907, EC 1.4.3.4). Catalysed by monoamine oxidase: CLJ08_25545.
  2-Oxoadipate => Glutaryl-CoA. 2-Oxoadipate + CoA + NAD+ <=> Glutaryl-CoA + CO2 + NADH + H+ (R01933, EC 1.2.1.-). Catalysed by dihydrolipoyl dehydrogenase: lpdA (CLJ08_04375), lpdA (CLJ08_13080), lpdA (CLJ08_20260); 2-oxoglutarate dehydrogenase E2 component (dihydrolipoamide succinyltransferase): CLJ08_04380.
  Glutaryl-CoA => Crotonoyl-CoA. Glutaryl-CoA + Electron-transferring flavoprotein <=> Crotonoyl-CoA + Reduced electron-transferring flavoprotein + CO2 (R02488, EC 1.3.8.6). Catalysed by glutaryl-CoA dehydrogenase: CLJ08_13655.
  Crotonoyl-CoA => (S)-3-Hydroxybutanoyl-CoA. (S)-3-Hydroxybutanoyl-CoA <=> Crotonoyl-CoA + H2O (R03026, EC 4.2.1.17). Catalysed by enoyl-CoA hydratase: CLJ08_03955, CLJ08_25480; 3-hydroxyacyl-CoA dehydrogenase / enoyl-CoA hydratase / 3-hydroxybutyryl-CoA epimerase / enoyl-CoA isomerase: fadB (CLJ08_21640).
  (S)-3-Hydroxybutanoyl-CoA => Acetoacetyl-CoA. (S)-3-Hydroxybutanoyl-CoA + NAD+ <=> Acetoacetyl-CoA + NADH + H+ (R01975, EC 1.1.1.35). Catalysed by 3-hydroxyacyl-CoA dehydrogenase / enoyl-CoA hydratase / 3-hydroxybutyryl-CoA epimerase / enoyl-CoA isomerase: fadB.
  Acetoacetyl-CoA => Acetyl-CoA. 2 Acetyl-CoA <=> CoA + Acetoacetyl-CoA (R00238, EC 2.3.1.9). Catalysed by acetyl-CoA C-acetyltransferase: CLJ08_03965, CLJ08_16655, CLJ08_17060, CLJ08_23825, CLJ08_24320.
  5-Hydroxykynurenamine => 4,6-Dihydroxyquinoline. 5-Hydroxykynurenamine + H2O + Oxygen <=> 4,6-Dihydroxyquinoline + Ammonia + Hydrogen peroxide + H2O (R04908, EC 1.4.3.4). Catalysed by monoamine oxidase: CLJ08_25545.
  Serotonin => 5-Hydroxyindoleacetaldehyde. Serotonin + H2O + Oxygen <=> 5-Hydroxyindoleacetaldehyde + Ammonia + Hydrogen peroxide (R02908, EC 1.4.3.4). Catalysed by monoamine oxidase: CLJ08_25545.
  Tryptamine => Indole-3-acetaldehyde. Tryptamine + H2O + Oxygen <=> Indole-3-acetaldehyde + Ammonia + Hydrogen peroxide (R02173, EC 1.4.3.4). Catalysed by monoamine oxidase: CLJ08_25545.
